Organism: Carica papaya
Source: PlantRegMap (part 1 of 2)
Method: promoter scan with the factor's binding motif, no further support

Genes with the motif in their promoter (1589):
evm.TU.contig_26900, evm.TU.contig_28422, evm.TU.contig_28458, evm.TU.contig_28939, evm.TU.contig_29070, evm.TU.contig_29422, evm.TU.contig_29502, evm.TU.contig_29550, evm.TU.contig_29990, evm.TU.contig_30403, evm.TU.contig_30479, evm.TU.contig_30749, evm.TU.contig_30904, evm.TU.contig_31184, evm.TU.contig_32159, evm.TU.contig_32372, evm.TU.contig_32539, evm.TU.contig_32761, evm.TU.contig_32885, evm.TU.contig_32909, evm.TU.contig_33013, evm.TU.contig_33195, evm.TU.contig_33226, evm.TU.contig_33369, evm.TU.contig_33709,
evm.TU.contig_34168, evm.TU.contig_34217, evm.TU.contig_34278, evm.TU.contig_34370, evm.TU.contig_34499, evm.TU.contig_34582, evm.TU.contig_34989, evm.TU.contig_35007, evm.TU.contig_35112, evm.TU.contig_35126, evm.TU.contig_35370, evm.TU.contig_35439, evm.TU.contig_35483, evm.TU.contig_35531, evm.TU.contig_35744, evm.TU.contig_36127, evm.TU.contig_36576, evm.TU.contig_36879, evm.TU.contig_36992, evm.TU.contig_37337, evm.TU.contig_37811, evm.TU.contig_37837, evm.TU.contig_37856, evm.TU.contig_37981, evm.TU.contig_38244,
evm.TU.contig_38263, evm.TU.contig_38275, evm.TU.contig_38479, evm.TU.contig_38515, evm.TU.contig_38700, evm.TU.contig_38719, evm.TU.contig_39002, evm.TU.contig_39174, evm.TU.contig_39301, evm.TU.contig_39307, evm.TU.contig_39332, evm.TU.contig_39357, evm.TU.contig_39450, evm.TU.contig_39883, evm.TU.contig_39996, evm.TU.contig_40050, evm.TU.contig_40164, evm.TU.contig_40355, evm.TU.contig_40487, evm.TU.contig_40578, evm.TU.contig_40737, evm.TU.contig_40896, evm.TU.contig_40915, evm.TU.contig_41324, evm.TU.contig_41408,
evm.TU.contig_41851, evm.TU.contig_41957, evm.TU.contig_42046, evm.TU.contig_42166, evm.TU.contig_42302, evm.TU.contig_42382, evm.TU.contig_42760, evm.TU.contig_42909, evm.TU.contig_43067, evm.TU.contig_43114, evm.TU.contig_43128, evm.TU.contig_43142, evm.TU.contig_43223, evm.TU.contig_43430, evm.TU.contig_43677, evm.TU.contig_43917, evm.TU.contig_44447, evm.TU.contig_44662, evm.TU.contig_44706, evm.TU.contig_44850, evm.TU.contig_45104, evm.TU.contig_45152, evm.TU.contig_45288, evm.TU.contig_45708, evm.TU.contig_45992,
evm.TU.contig_46104, evm.TU.contig_46440, evm.TU.contig_46919, evm.TU.contig_47126, evm.TU.contig_47529, evm.TU.contig_47543, evm.TU.contig_47657, evm.TU.contig_47681, evm.TU.contig_47761, evm.TU.contig_47958, evm.TU.contig_48136, evm.TU.contig_48203, evm.TU.contig_48372, evm.TU.supercontig_0.117, evm.TU.supercontig_0.202, evm.TU.supercontig_0.65, evm.TU.supercontig_0.66, evm.TU.supercontig_0.82, evm.TU.supercontig_0.83, evm.TU.supercontig_1.10, evm.TU.supercontig_1.100, evm.TU.supercontig_1.147, evm.TU.supercontig_1.170, evm.TU.supercontig_1.180, evm.TU.supercontig_1.183,
evm.TU.supercontig_1.225, evm.TU.supercontig_1.249, evm.TU.supercontig_1.261, evm.TU.supercontig_1.267, evm.TU.supercontig_1.283, evm.TU.supercontig_1.294, evm.TU.supercontig_1.298, evm.TU.supercontig_1.300, evm.TU.supercontig_1.305, evm.TU.supercontig_1.310, evm.TU.supercontig_1.331, evm.TU.supercontig_1.336, evm.TU.supercontig_1.342, evm.TU.supercontig_1.381, evm.TU.supercontig_1.396, evm.TU.supercontig_1.4, evm.TU.supercontig_1.407, evm.TU.supercontig_1.45, evm.TU.supercontig_1.62, evm.TU.supercontig_1.8, evm.TU.supercontig_1.92, evm.TU.supercontig_10.124, evm.TU.supercontig_10.139, evm.TU.supercontig_10.204, evm.TU.supercontig_10.240,
evm.TU.supercontig_10.264, evm.TU.supercontig_10.32, evm.TU.supercontig_10.37, evm.TU.supercontig_100.15, evm.TU.supercontig_101.11, evm.TU.supercontig_101.15, evm.TU.supercontig_101.25, evm.TU.supercontig_101.27, evm.TU.supercontig_101.28, evm.TU.supercontig_101.39, evm.TU.supercontig_102.27, evm.TU.supercontig_1020.1, evm.TU.supercontig_1025.2, evm.TU.supercontig_103.13, evm.TU.supercontig_103.78, evm.TU.supercontig_104.100, evm.TU.supercontig_104.102, evm.TU.supercontig_104.23, evm.TU.supercontig_104.24, evm.TU.supercontig_104.39, evm.TU.supercontig_104.44, evm.TU.supercontig_104.45, evm.TU.supercontig_104.63, evm.TU.supercontig_104.73, evm.TU.supercontig_104.91,
evm.TU.supercontig_106.27, evm.TU.supercontig_106.36, evm.TU.supercontig_106.61, evm.TU.supercontig_106.64, evm.TU.supercontig_106.66, evm.TU.supercontig_106.70, evm.TU.supercontig_106.81, evm.TU.supercontig_106.91, evm.TU.supercontig_107.106, evm.TU.supercontig_107.3, evm.TU.supercontig_107.31, evm.TU.supercontig_107.32, evm.TU.supercontig_107.47, evm.TU.supercontig_107.90, evm.TU.supercontig_108.45, evm.TU.supercontig_108.61, evm.TU.supercontig_108.69, evm.TU.supercontig_108.77, evm.TU.supercontig_108.78, evm.TU.supercontig_1080.1, evm.TU.supercontig_1086.2, evm.TU.supercontig_109.31, evm.TU.supercontig_109.38, evm.TU.supercontig_109.43, evm.TU.supercontig_11.105,
evm.TU.supercontig_11.118, evm.TU.supercontig_11.141, evm.TU.supercontig_11.147, evm.TU.supercontig_11.166, evm.TU.supercontig_11.2, evm.TU.supercontig_11.29, evm.TU.supercontig_11.30, evm.TU.supercontig_11.56, evm.TU.supercontig_11.76, evm.TU.supercontig_110.37, evm.TU.supercontig_110.43, evm.TU.supercontig_110.9, evm.TU.supercontig_1105.3, evm.TU.supercontig_111.39, evm.TU.supercontig_111.44, evm.TU.supercontig_111.5, evm.TU.supercontig_1116.2, evm.TU.supercontig_112.27, evm.TU.supercontig_112.29, evm.TU.supercontig_112.7, evm.TU.supercontig_112.71, evm.TU.supercontig_112.85, evm.TU.supercontig_113.50, evm.TU.supercontig_113.52, evm.TU.supercontig_114.15,
evm.TU.supercontig_114.33, evm.TU.supercontig_114.34, evm.TU.supercontig_114.40, evm.TU.supercontig_114.45, evm.TU.supercontig_114.46, evm.TU.supercontig_1142.2, evm.TU.supercontig_115.13, evm.TU.supercontig_115.19, evm.TU.supercontig_115.47, evm.TU.supercontig_1152.1, evm.TU.supercontig_1155.3, evm.TU.supercontig_116.32, evm.TU.supercontig_116.47, evm.TU.supercontig_116.48, evm.TU.supercontig_116.56, evm.TU.supercontig_116.61, evm.TU.supercontig_116.79, evm.TU.supercontig_117.46, evm.TU.supercontig_117.64, evm.TU.supercontig_117.65, evm.TU.supercontig_117.66, evm.TU.supercontig_117.75, evm.TU.supercontig_117.93, evm.TU.supercontig_117.94, evm.TU.supercontig_1176.1,
evm.TU.supercontig_118.21, evm.TU.supercontig_118.22, evm.TU.supercontig_118.25, evm.TU.supercontig_118.28, evm.TU.supercontig_118.46, evm.TU.supercontig_119.10, evm.TU.supercontig_119.11, evm.TU.supercontig_119.30, evm.TU.supercontig_119.46, evm.TU.supercontig_119.6, evm.TU.supercontig_119.8, evm.TU.supercontig_119.89, evm.TU.supercontig_12.132, evm.TU.supercontig_12.138, evm.TU.supercontig_12.148, evm.TU.supercontig_12.155, evm.TU.supercontig_12.175, evm.TU.supercontig_12.219, evm.TU.supercontig_12.229, evm.TU.supercontig_12.238, evm.TU.supercontig_12.245, evm.TU.supercontig_12.248, evm.TU.supercontig_12.249, evm.TU.supercontig_12.251, evm.TU.supercontig_12.253,
evm.TU.supercontig_12.267, evm.TU.supercontig_12.286, evm.TU.supercontig_12.287, evm.TU.supercontig_12.292, evm.TU.supercontig_12.293, evm.TU.supercontig_12.36, evm.TU.supercontig_12.48, evm.TU.supercontig_12.59, evm.TU.supercontig_12.62, evm.TU.supercontig_12.77, evm.TU.supercontig_12.9, evm.TU.supercontig_12.90, evm.TU.supercontig_120.18, evm.TU.supercontig_120.31, evm.TU.supercontig_120.33, evm.TU.supercontig_120.51, evm.TU.supercontig_1205.1, evm.TU.supercontig_121.21, evm.TU.supercontig_121.25, evm.TU.supercontig_1212.1, evm.TU.supercontig_122.11, evm.TU.supercontig_122.34, evm.TU.supercontig_123.34, evm.TU.supercontig_123.52, evm.TU.supercontig_124.29,
evm.TU.supercontig_124.49, evm.TU.supercontig_1244.2, evm.TU.supercontig_1246.1, evm.TU.supercontig_125.29, evm.TU.supercontig_125.30, evm.TU.supercontig_125.47, evm.TU.supercontig_125.57, evm.TU.supercontig_1258.2, evm.TU.supercontig_1258.3, evm.TU.supercontig_126.18, evm.TU.supercontig_126.2, evm.TU.supercontig_126.39, evm.TU.supercontig_126.4, evm.TU.supercontig_126.7, evm.TU.supercontig_127.39, evm.TU.supercontig_127.5, evm.TU.supercontig_128.22, evm.TU.supercontig_128.30, evm.TU.supercontig_128.31, evm.TU.supercontig_128.66, evm.TU.supercontig_128.67, evm.TU.supercontig_1288.2, evm.TU.supercontig_129.24, evm.TU.supercontig_129.31, evm.TU.supercontig_129.39,
evm.TU.supercontig_129.40, evm.TU.supercontig_129.49, evm.TU.supercontig_129.56, evm.TU.supercontig_1296.3, evm.TU.supercontig_13.1, evm.TU.supercontig_13.100, evm.TU.supercontig_13.101, evm.TU.supercontig_13.109, evm.TU.supercontig_13.145, evm.TU.supercontig_13.153, evm.TU.supercontig_13.165, evm.TU.supercontig_13.197, evm.TU.supercontig_13.198, evm.TU.supercontig_13.20, evm.TU.supercontig_13.202, evm.TU.supercontig_13.21, evm.TU.supercontig_13.245, evm.TU.supercontig_13.246, evm.TU.supercontig_13.247, evm.TU.supercontig_13.250, evm.TU.supercontig_13.264, evm.TU.supercontig_13.266, evm.TU.supercontig_13.270, evm.TU.supercontig_13.296, evm.TU.supercontig_13.304,
evm.TU.supercontig_13.61, evm.TU.supercontig_13.68, evm.TU.supercontig_13.73, evm.TU.supercontig_13.82, evm.TU.supercontig_13.86, evm.TU.supercontig_13.97, evm.TU.supercontig_13.99, evm.TU.supercontig_130.16, evm.TU.supercontig_130.17, evm.TU.supercontig_130.5, evm.TU.supercontig_130.56, evm.TU.supercontig_131.12, evm.TU.supercontig_131.23, evm.TU.supercontig_131.54, evm.TU.supercontig_131.60, evm.TU.supercontig_131.61, evm.TU.supercontig_131.87, evm.TU.supercontig_132.12, evm.TU.supercontig_132.17, evm.TU.supercontig_132.29, evm.TU.supercontig_132.37, evm.TU.supercontig_132.41, evm.TU.supercontig_132.46, evm.TU.supercontig_132.49, evm.TU.supercontig_133.23,
evm.TU.supercontig_1332.1, evm.TU.supercontig_135.29, evm.TU.supercontig_135.37, evm.TU.supercontig_1351.1, evm.TU.supercontig_136.1, evm.TU.supercontig_136.7, evm.TU.supercontig_1369.3, evm.TU.supercontig_137.22, evm.TU.supercontig_138.29, evm.TU.supercontig_138.3, evm.TU.supercontig_1383.1, evm.TU.supercontig_139.5, evm.TU.supercontig_14.128, evm.TU.supercontig_14.135, evm.TU.supercontig_14.162, evm.TU.supercontig_14.193, evm.TU.supercontig_14.195, evm.TU.supercontig_14.215, evm.TU.supercontig_14.217, evm.TU.supercontig_14.218, evm.TU.supercontig_14.4, evm.TU.supercontig_14.5, evm.TU.supercontig_14.54, evm.TU.supercontig_140.23, evm.TU.supercontig_140.54,
evm.TU.supercontig_140.55, evm.TU.supercontig_141.14, evm.TU.supercontig_142.15, evm.TU.supercontig_143.16, evm.TU.supercontig_143.8, evm.TU.supercontig_1452.1, evm.TU.supercontig_1458.2, evm.TU.supercontig_146.22, evm.TU.supercontig_146.4, evm.TU.supercontig_146.46, evm.TU.supercontig_146.5, evm.TU.supercontig_1461.3, evm.TU.supercontig_148.14, evm.TU.supercontig_148.19, evm.TU.supercontig_148.30, evm.TU.supercontig_149.13, evm.TU.supercontig_15.1, evm.TU.supercontig_15.108, evm.TU.supercontig_15.118, evm.TU.supercontig_15.126, evm.TU.supercontig_15.132, evm.TU.supercontig_15.145, evm.TU.supercontig_15.16, evm.TU.supercontig_15.45, evm.TU.supercontig_150.22,
evm.TU.supercontig_150.36, evm.TU.supercontig_150.43, evm.TU.supercontig_150.6, evm.TU.supercontig_151.13, evm.TU.supercontig_151.30, evm.TU.supercontig_151.36, evm.TU.supercontig_151.38, evm.TU.supercontig_151.45, evm.TU.supercontig_151.50, evm.TU.supercontig_1512.3, evm.TU.supercontig_152.17, evm.TU.supercontig_152.28, evm.TU.supercontig_152.33, evm.TU.supercontig_152.36, evm.TU.supercontig_152.4, evm.TU.supercontig_152.60, evm.TU.supercontig_152.70, evm.TU.supercontig_152.71, evm.TU.supercontig_153.2, evm.TU.supercontig_1539.1, evm.TU.supercontig_1539.2, evm.TU.supercontig_155.21, evm.TU.supercontig_155.26, evm.TU.supercontig_1556.3, evm.TU.supercontig_156.10,
evm.TU.supercontig_1565.1, evm.TU.supercontig_157.25, evm.TU.supercontig_157.29, evm.TU.supercontig_157.31, evm.TU.supercontig_157.38, evm.TU.supercontig_157.66, evm.TU.supercontig_157.8, evm.TU.supercontig_158.11, evm.TU.supercontig_159.20, evm.TU.supercontig_159.4, evm.TU.supercontig_16.111, evm.TU.supercontig_16.130, evm.TU.supercontig_16.174, evm.TU.supercontig_16.193, evm.TU.supercontig_16.199, evm.TU.supercontig_16.33, evm.TU.supercontig_16.45, evm.TU.supercontig_16.59, evm.TU.supercontig_16.66, evm.TU.supercontig_16.7, evm.TU.supercontig_160.15, evm.TU.supercontig_160.30, evm.TU.supercontig_160.4, evm.TU.supercontig_161.22, evm.TU.supercontig_161.25,
evm.TU.supercontig_161.42, evm.TU.supercontig_1617.1, evm.TU.supercontig_162.25, evm.TU.supercontig_162.37, evm.TU.supercontig_162.42, evm.TU.supercontig_162.6, evm.TU.supercontig_163.2, evm.TU.supercontig_1639.3, evm.TU.supercontig_164.15, evm.TU.supercontig_164.6, evm.TU.supercontig_165.22, evm.TU.supercontig_165.4, evm.TU.supercontig_165.40, evm.TU.supercontig_165.42, evm.TU.supercontig_166.16, evm.TU.supercontig_166.20, evm.TU.supercontig_166.23, evm.TU.supercontig_166.28, evm.TU.supercontig_167.4, evm.TU.supercontig_1680.2, evm.TU.supercontig_1686.2, evm.TU.supercontig_169.22, evm.TU.supercontig_169.32, evm.TU.supercontig_17.1, evm.TU.supercontig_17.126,
evm.TU.supercontig_17.186, evm.TU.supercontig_17.192, evm.TU.supercontig_17.198, evm.TU.supercontig_17.203, evm.TU.supercontig_17.205, evm.TU.supercontig_17.210, evm.TU.supercontig_17.37, evm.TU.supercontig_17.60, evm.TU.supercontig_17.72, evm.TU.supercontig_17.84, evm.TU.supercontig_17.89, evm.TU.supercontig_17.9, evm.TU.supercontig_17.96, evm.TU.supercontig_170.11, evm.TU.supercontig_170.14, evm.TU.supercontig_170.17, evm.TU.supercontig_170.20, evm.TU.supercontig_170.36, evm.TU.supercontig_170.44, evm.TU.supercontig_170.49, evm.TU.supercontig_171.19, evm.TU.supercontig_171.20, evm.TU.supercontig_173.10, evm.TU.supercontig_173.11, evm.TU.supercontig_173.40,
evm.TU.supercontig_173.43, evm.TU.supercontig_174.12, evm.TU.supercontig_174.14, evm.TU.supercontig_174.5, evm.TU.supercontig_174.7, evm.TU.supercontig_1758.1, evm.TU.supercontig_176.32, evm.TU.supercontig_1760.1, evm.TU.supercontig_1772.1, evm.TU.supercontig_178.11, evm.TU.supercontig_178.12, evm.TU.supercontig_178.38, evm.TU.supercontig_178.8, evm.TU.supercontig_1780.1, evm.TU.supercontig_179.31, evm.TU.supercontig_179.39, evm.TU.supercontig_179.7, evm.TU.supercontig_18.101, evm.TU.supercontig_18.116, evm.TU.supercontig_18.117, evm.TU.supercontig_18.118, evm.TU.supercontig_18.130, evm.TU.supercontig_18.157, evm.TU.supercontig_18.168, evm.TU.supercontig_18.194,
evm.TU.supercontig_18.198, evm.TU.supercontig_18.214, evm.TU.supercontig_18.215, evm.TU.supercontig_18.241, evm.TU.supercontig_18.244, evm.TU.supercontig_18.47, evm.TU.supercontig_18.62, evm.TU.supercontig_18.96, evm.TU.supercontig_180.13, evm.TU.supercontig_180.30, evm.TU.supercontig_180.31, evm.TU.supercontig_1802.1, evm.TU.supercontig_181.10, evm.TU.supercontig_182.11, evm.TU.supercontig_182.20, evm.TU.supercontig_182.5, evm.TU.supercontig_183.3, evm.TU.supercontig_183.4, evm.TU.supercontig_183.5, evm.TU.supercontig_184.10, evm.TU.supercontig_184.24, evm.TU.supercontig_184.25, evm.TU.supercontig_184.27, evm.TU.supercontig_185.5, evm.TU.supercontig_187.24,
evm.TU.supercontig_188.16, evm.TU.supercontig_188.27, evm.TU.supercontig_1880.1, evm.TU.supercontig_189.15, evm.TU.supercontig_19.152, evm.TU.supercontig_19.171, evm.TU.supercontig_19.201, evm.TU.supercontig_19.236, evm.TU.supercontig_19.238, evm.TU.supercontig_19.241, evm.TU.supercontig_19.254, evm.TU.supercontig_19.257, evm.TU.supercontig_19.262, evm.TU.supercontig_19.34, evm.TU.supercontig_19.35, evm.TU.supercontig_19.42, evm.TU.supercontig_190.1, evm.TU.supercontig_190.16, evm.TU.supercontig_190.28, evm.TU.supercontig_190.4, evm.TU.supercontig_193.20, evm.TU.supercontig_195.12, evm.TU.supercontig_195.22, evm.TU.supercontig_195.37, evm.TU.supercontig_195.45,
evm.TU.supercontig_196.1, evm.TU.supercontig_1962.1, evm.TU.supercontig_197.27, evm.TU.supercontig_197.29, evm.TU.supercontig_198.11, evm.TU.supercontig_198.15, evm.TU.supercontig_198.22, evm.TU.supercontig_198.27, evm.TU.supercontig_198.30, evm.TU.supercontig_198.33, evm.TU.supercontig_198.4, evm.TU.supercontig_198.5, evm.TU.supercontig_198.6, evm.TU.supercontig_199.18, evm.TU.supercontig_2.106, evm.TU.supercontig_2.123, evm.TU.supercontig_2.134, evm.TU.supercontig_2.144, evm.TU.supercontig_2.170, evm.TU.supercontig_2.189, evm.TU.supercontig_2.197, evm.TU.supercontig_2.201, evm.TU.supercontig_2.202, evm.TU.supercontig_2.209, evm.TU.supercontig_2.214,
evm.TU.supercontig_2.231, evm.TU.supercontig_2.273, evm.TU.supercontig_2.275, evm.TU.supercontig_2.289, evm.TU.supercontig_2.296, evm.TU.supercontig_2.31, evm.TU.supercontig_2.317, evm.TU.supercontig_2.320, evm.TU.supercontig_2.321, evm.TU.supercontig_2.34, evm.TU.supercontig_2.353, evm.TU.supercontig_2.359, evm.TU.supercontig_2.36, evm.TU.supercontig_2.368, evm.TU.supercontig_2.375, evm.TU.supercontig_2.39, evm.TU.supercontig_2.391, evm.TU.supercontig_2.399, evm.TU.supercontig_2.42, evm.TU.supercontig_2.434, evm.TU.supercontig_2.436, evm.TU.supercontig_2.53, evm.TU.supercontig_2.95, evm.TU.supercontig_20.10, evm.TU.supercontig_20.158,
evm.TU.supercontig_20.183, evm.TU.supercontig_20.185, evm.TU.supercontig_20.187, evm.TU.supercontig_20.193, evm.TU.supercontig_20.211, evm.TU.supercontig_20.228, evm.TU.supercontig_20.231, evm.TU.supercontig_20.233, evm.TU.supercontig_20.40, evm.TU.supercontig_20.68, evm.TU.supercontig_200.16, evm.TU.supercontig_200.2, evm.TU.supercontig_200.4, evm.TU.supercontig_201.13, evm.TU.supercontig_201.4, evm.TU.supercontig_201.7, evm.TU.supercontig_201.8, evm.TU.supercontig_2016.1, evm.TU.supercontig_202.12, evm.TU.supercontig_2033.1, evm.TU.supercontig_2055.2, evm.TU.supercontig_206.5, evm.TU.supercontig_207.18, evm.TU.supercontig_2070.1, evm.TU.supercontig_209.38,
evm.TU.supercontig_209.39, evm.TU.supercontig_209.41, evm.TU.supercontig_21.100, evm.TU.supercontig_21.107, evm.TU.supercontig_21.126, evm.TU.supercontig_21.141, evm.TU.supercontig_21.152, evm.TU.supercontig_21.162, evm.TU.supercontig_21.167, evm.TU.supercontig_21.170, evm.TU.supercontig_21.182, evm.TU.supercontig_21.194, evm.TU.supercontig_21.198, evm.TU.supercontig_21.205, evm.TU.supercontig_21.210, evm.TU.supercontig_21.213, evm.TU.supercontig_21.214, evm.TU.supercontig_21.241, evm.TU.supercontig_21.42, evm.TU.supercontig_21.57, evm.TU.supercontig_21.60, evm.TU.supercontig_21.65, evm.TU.supercontig_21.67, evm.TU.supercontig_21.68, evm.TU.supercontig_21.98,
evm.TU.supercontig_211.8, evm.TU.supercontig_2112.1, evm.TU.supercontig_213.9, evm.TU.supercontig_214.6, evm.TU.supercontig_2144.1, evm.TU.supercontig_215.12, evm.TU.supercontig_215.13, evm.TU.supercontig_215.5, evm.TU.supercontig_215.7, evm.TU.supercontig_216.10, evm.TU.supercontig_216.12, evm.TU.supercontig_216.24, evm.TU.supercontig_216.6, evm.TU.supercontig_217.13, evm.TU.supercontig_217.20, evm.TU.supercontig_217.22, evm.TU.supercontig_217.7, evm.TU.supercontig_22.2, evm.TU.supercontig_22.47, evm.TU.supercontig_22.85, evm.TU.supercontig_223.14, evm.TU.supercontig_223.4, evm.TU.supercontig_224.1, evm.TU.supercontig_2259.1, evm.TU.supercontig_227.7,
evm.TU.supercontig_228.27, evm.TU.supercontig_23.105, evm.TU.supercontig_23.141, evm.TU.supercontig_23.158, evm.TU.supercontig_23.25, evm.TU.supercontig_23.66, evm.TU.supercontig_23.80, evm.TU.supercontig_232.8, evm.TU.supercontig_235.10, evm.TU.supercontig_235.12, evm.TU.supercontig_24.15, evm.TU.supercontig_24.16, evm.TU.supercontig_24.28, evm.TU.supercontig_24.61, evm.TU.supercontig_244.12, evm.TU.supercontig_247.8, evm.TU.supercontig_248.8, evm.TU.supercontig_249.11, evm.TU.supercontig_249.17, evm.TU.supercontig_25.145, evm.TU.supercontig_25.158, evm.TU.supercontig_25.194, evm.TU.supercontig_25.209, evm.TU.supercontig_25.32, evm.TU.supercontig_25.33,
evm.TU.supercontig_25.34, evm.TU.supercontig_25.4, evm.TU.supercontig_25.41, evm.TU.supercontig_25.74, evm.TU.supercontig_25.9, evm.TU.supercontig_250.10, evm.TU.supercontig_250.6, evm.TU.supercontig_2587.1, evm.TU.supercontig_2592.1, evm.TU.supercontig_26.103, evm.TU.supercontig_26.108, evm.TU.supercontig_26.109, evm.TU.supercontig_26.150, evm.TU.supercontig_26.161, evm.TU.supercontig_26.187, evm.TU.supercontig_26.200, evm.TU.supercontig_26.208, evm.TU.supercontig_26.21, evm.TU.supercontig_26.214, evm.TU.supercontig_26.222, evm.TU.supercontig_26.224, evm.TU.supercontig_26.225, evm.TU.supercontig_26.227, evm.TU.supercontig_26.238, evm.TU.supercontig_26.271,
evm.TU.supercontig_26.289, evm.TU.supercontig_26.53, evm.TU.supercontig_26.54, evm.TU.supercontig_26.6, evm.TU.supercontig_26.71, evm.TU.supercontig_26.74, evm.TU.supercontig_260.7, evm.TU.supercontig_2619.1, evm.TU.supercontig_2646.1, evm.TU.supercontig_265.3, evm.TU.supercontig_2692.2, evm.TU.supercontig_27.1, evm.TU.supercontig_27.128, evm.TU.supercontig_27.150, evm.TU.supercontig_27.155, evm.TU.supercontig_27.156, evm.TU.supercontig_27.171, evm.TU.supercontig_27.175, evm.TU.supercontig_27.177, evm.TU.supercontig_27.18, evm.TU.supercontig_27.249, evm.TU.supercontig_27.252, evm.TU.supercontig_27.42, evm.TU.supercontig_27.89, evm.TU.supercontig_2719.2

Regulon: evm.TU.supercontig_51.23 targets
